CTP biosynthesis via de novo pathway in Pseudotamlana carrageenivorans

Class: Pyrimidine metabolism. Proteins placed by automatic annotation (unreviewed entries).

Sub-pathway: UDP from UMP (UMPK route)
Step 1 of 1: UMP kinase (EC 2.7.4.22). Genes: pyrH (C1A40_08035, A0A2I7SHS8)
  UMP + ATP = UDP + ADP [RHEA:24400]

Sub-pathway: CTP from UDP
Step 2 of 2: CTP synthase (glutamine hydrolyzing) (EC 6.3.4.2). Genes: pyrG (C1A40_17495, A0A2I7SMI8)
  UTP + L-glutamine + ATP + H2O = CTP + L-glutamate + ADP + phosphate + 2 H(+) [RHEA:26426]
  L-glutamine + H2O = L-glutamate + NH4(+) [RHEA:15889]
  UTP + NH4(+) + ATP = CTP + ADP + phosphate + 2 H(+) [RHEA:16597]
